Pathway: Taurine and hypotaurine metabolism - Sphingorhabdus lacus
KEGG pathway slaa00430
Organism: Sphingorhabdus lacus (Prokaryotes > Bacteria > Alphaproteobacteria > Sphingorhabdus)
The steps and any description are KEGG's general ones. This genome's genes are matched to them by orthology.
Only part of this genome's gene assignments is listed here.
Class: Metabolism > Metabolism of other amino acids

[Reactions]
L-Glutamate => 2-Oxoglutarate. L-Glutamate + NAD+ + H2O <=> 2-Oxoglutarate + Ammonia + NADH + H+ (R00243, EC 1.4.1.2). Catalysed by glutamate dehydrogenase: EUU25_01750.
Taurine => 5-L-Glutamyl-taurine. (5-L-Glutamyl)-peptide + Taurine <=> Peptide + 5-L-Glutamyl-taurine (R01687, EC 2.3.2.2). Catalysed by gamma-glutamyltranspeptidase / glutathione hydrolase: ggt (EUU25_10055).
L-Alanine <=> Pyruvate. L-Alanine + NAD+ + H2O <=> Pyruvate + Ammonia + NADH + H+ (R00396, EC 1.4.1.1). Catalysed by alanine dehydrogenase: ald (EUU25_03215).
